# Human cytomegalovirus infection - Phodopus roborovskii (desert hamster)
KEGG pathway prob05163
Organism: Phodopus roborovskii (desert hamster) (Eukaryotes > Animals > Mammals > Rodents)
Derived from the reference map by orthology, which does not show that the pathway is active here.
Class: Human Diseases > Infectious disease: viral

## Interactions and regulation (reference wiring, genes placed by orthology)
Pdgfra activates Pik3cd group (Pik3cd, Pik3ca, Pik3cb, Pik3r2, Pik3r1, Pik3r3) and Grb2.
Grb2 activates Sos1/Sos2.
Sos1/Sos2 activates Hras/Kras/Nras.
Hras/Kras/Nras activates Raf1.
Raf1 activates Map2k1/Map2k2 by phosphorylation.
Map2k1/Map2k2 activates Mapk1/Mapk3/127216731 [ERK] by phosphorylation.
Mapk1/Mapk3/127216731 [ERK] activates Elk1 and Sp1.
Pik3cd group activates Phosphatidylinositol-3,4,5-trisphosphate.
Phosphatidylinositol-3,4,5-trisphosphate activates Akt3/Akt1/Akt2.
Akt3/Akt1/Akt2 activates Ikbkg/Chuk/Ikbkb by phosphorylation.
Akt3/Akt1/Akt2 inhibits the complex of Tsc2 + Tsc1.
The complex of Tsc2 + Tsc1 inhibits Rheb.
Rheb activates Mtor.
Mtor inhibits Eif4ebp1 by phosphorylation.
Mtor activates Rps6kb1/Rps6kb2 by phosphorylation.
Ikbkg/Chuk/Ikbkb indirectly activates Nfkb1/Rela.
Egfr activates Grb2.
Egfr indirectly activates Pik3cd group.
Tnf activates Tnfrsf1a.
Tnfrsf1a activates the complex of Ripk1 + Tradd + Traf5 + Traf2.
The complex of Ripk1 + Tradd + Traf5 + Traf2 activates Chuk/Ikbkb/Ikbkg.
Chuk/Ikbkb/Ikbkg phosphorylates Nfkbia.
Nfkbia dissociates from Nfkb1/Rela.
Nfkb1/Rela induces expression of Ccl5, 127232097 [IL8] and Il6.
The complex of Itgav + Itgb3 activates Src.
Src activates Rac1/Rac2/Rac3.
Rac1/Rac2/Rac3 inhibits Rhoa/127213106 [RHOA]/127235572 [RHOA].
Cgas activates Cyclic GMP-AMP.
Cyclic GMP-AMP activates Sting1.
Sting1 activates Tbk1.
Tbk1 activates Irf3 by phosphorylation.
Irf3 induces expression of 127224801 [IFNA] group (127224801 [IFNA], 127224803 [IFNA], 127224841 [IFNA], 127224844 [IFNA], 127224845 [IFNA], 127224846 [IFNA], 127224847 [IFNA], 127224848 [IFNA], 127224849 [IFNA]) and Ifnb1.
Il1b activates Il1r1.
Il1r1 indirectly activates Chuk/Ikbkb/Ikbkg.
Gnb1 group (Gnb1, Gnb2, Gnb3, Gnb4, Gnb5, Gng3, Gng4, Gngt1) activates Pik3cd group.
Akt3/Akt1/Akt2 activates Chuk/Ikbkb/Ikbkg by phosphorylation.
Gna11/127229038 [GNAQ] activates Plcb4 group (Plcb4, Plcb1, Plcb2, Plcb3).
Plcb4 group activates D-myo-Inositol 1,4,5-trisphosphate and Diacylglycerol.
D-myo-Inositol 1,4,5-trisphosphate activates Itpr1/Itpr2/Itpr3.
Calcium cation activates Calml6 group (Calml6, Calm2, Calml5, Calm1, Calml4, Calm3, 127223580 [CALM], 127229809 [CALM]).
Calml6 group binds Ppp3cb group (Ppp3cb, Ppp3ca, Ppp3cc, Ppp3r2, Ppp3r1).
Ppp3cb group activates Nfatc1 group (Nfatc1, Nfatc3, Nfatc4, 127223216 [NFATC2], 127225333 [NFATC2]) by dephosphorylation.
Nfatc1 group induces expression of 127232097 [IL8] and Ptgs2.
Ptgs2 indirectly activates Prostaglandin E2.
Prostaglandin E2 activates Ptger1 group (Ptger1, Ptger2, Ptger3, Ptger4).
Ptger1 group activates Gnas/127222868 [GNAS], Gnai1 group (Gnai1, Gnai3, Gnai2, Gnao1) and Gnb1 group.
Pik3cd group indirectly activates Akt3/Akt1/Akt2.
Akt3/Akt1/Akt2 inhibits Gsk3b.
Gsk3b inhibits Ctnnb1.
Ctnnb1 induces expression of Ccnd1 and Myc.
Gnai1 group inhibits Adcy1 group (Adcy1, Adcy2, Adcy3, Adcy4, Adcy5, Adcy6, Adcy7, Adcy8, Adcy9).
Adcy1 group indirectly activates Prkaca/Prkacb.
Prkaca/Prkacb indirectly activates Ctnnb1.
Gnas/127222868 [GNAS] activates Adcy1 group.
Gna12/Gna13 activates Arhgef1 group (Arhgef1, Arhgef11, Arhgef12, Akap13).
Arhgef1 group activates Rhoa/127213106 [RHOA]/127235572 [RHOA].
Rhoa/127213106 [RHOA]/127235572 [RHOA] activates Rock1/Rock2.
Rock1/Rock2 activates Ctnnb1.
Il6 activates Il6r.
Il6r activates Jak1.
Jak1 activates Stat3.
Stat3 induces expression of Ccnd1, Ptgs2 and Vegfa.
Gnb1 group activates Plcb4 group.
Gnb1 group indirectly activates Rhoa/127213106 [RHOA]/127235572 [RHOA].
Rhoa/127213106 [RHOA]/127235572 [RHOA] indirectly activates Map2k6.
Map2k6 activates Mapk13 group (Mapk13, Mapk14, Mapk12, Mapk11, 127225455 [P38]).
Mapk13 group indirectly activates Creb1 group (Creb1, Atf2, Atf4, Creb3l2, Creb3l3, Creb3l1, Creb3, Creb3l4, Creb5, Atf6b, 127217490 [CREB3]).
Cxcl12 activates Cxcr4.
Cxcr4 activates Gnb1 group.
Prkaca/Prkacb activates Creb1 group.
Calcium cation activates Prkca/Prkcb/Prkcg.
Prkca/Prkcb/Prkcg indirectly activates Ptk2b.
Ptk2b activates the complex of Ptk2 + Crk/Crkl + Bcar1 + Pxn.
Il10ra/Il10rb activates Jak1.
The complex of Tap1/Tap2 + Tapbp binds the complex of Pdia3 + Calr/127225152 [CALR].
The complex of Pdia3 + Calr/127225152 [CALR] binds 127224265 [MHC1] group (127224265 [MHC1], 127224353 [MHC1], 127224384 [MHC1], 127224388 [MHC1], 127224389 [MHC1], 127224404 [MHC1], 127224408 [MHC1], 127224412 [MHC1], 127224413 [MHC1], 127224416 [MHC1], 127224417 [MHC1], 127224419 [MHC1]).
127224265 [MHC1] group binds B2m.
Mdm2 inhibits Tp53/127231704 [TP53].
Tp53/127231704 [TP53] induces expression of Cdkn1a.
Cdkn1a inhibits the complex of Cdk4/Cdk6 + Ccnd1.
The complex of Cdk4/Cdk6 + Ccnd1 phosphorylates Rb1.
Rb1 dissociates from E2f1/E2f2/E2f3.
Ccl5 activates Ccr3 group (Ccr3, 127213237 [CCR1], 127234401 [CCR1], 127234378 [CCR5]).
Tnfrsf1a binds Tradd.
Tradd activates Fadd.
Fadd activates Casp8.
Casp8 activates Bid and Casp3.
Bid activates Bax and Bak1.
Bak1 activates 127222385 [CYC] group (127222385 [CYC], 127231040 [CYC], 127231460 [CYC], 127235691 [CYC]).
127222385 [CYC] group activates Casp9.
Casp9 activates Casp3.
Bax activates 127222385 [CYC] group.
Faslg activates Fas.
Fas activates Fadd.

## Genes
Pik3cd (127213428): phosphatidylinositol 4,5-bisphosphate 3-kinase catalytic subunit delta isoform [K00922; EC 2.7.1.153]
Pik3ca (127223328): phosphatidylinositol 4,5-bisphosphate 3-kinase catalytic subunit alpha isoform isoform X1 [K00922; EC 2.7.1.153]
Pik3cb (127238024): phosphatidylinositol 4,5-bisphosphate 3-kinase catalytic subunit beta isoform [K00922; EC 2.7.1.153]
Cdk4 (127215685): cyclin-dependent kinase 4 [K02089; EC 2.7.11.22]
Cdk6 (127216477): cyclin-dependent kinase 6 [K02091; EC 2.7.11.22]
Ctnnb1 (127235353): catenin beta-1 [K02105]
Bax (127213848): apoptosis regulator BAX isoform X1 [K02159]
Calml6 (127213474): calmodulin-like protein 6 [K02183]
Calm2 (127214928): calmodulin-2 [K02183]
127223580: calmodulin [K02183]
127229809: calmodulin [K02183]
Calml5 (127229810): calmodulin-like protein 5 [K02183]
Calm1 (127231063): calmodulin-1 [K02183]
Calml4 (127231862): calmodulin-like protein 4 [K02183]
Calm3 (127238587): calmodulin-3 [K02183]
Casp3 (127220536): caspase-3 [K02187; EC 3.4.22.56]
Fadd (127228595): FAS-associated death domain protein [K02373]
Nfkb1 (127222971): nuclear factor NF-kappa-B p105 subunit isoform X1 [K02580]
Pik3r2 (127217216): phosphatidylinositol 3-kinase regulatory subunit beta [K02649]
Pik3r1 (127220972): phosphatidylinositol 3-kinase regulatory subunit alpha [K02649]
Pik3r3 (127225197): phosphatidylinositol 3-kinase regulatory subunit gamma isoform X1 [K02649]
Prkca (127218483): protein kinase C alpha type isoform X1 [K02677; EC 2.7.11.13]
Hras (127228530): GTPase HRas [K02833]
Ripk1 (127229356): receptor-interacting serine/threonine-protein kinase 1 [K02861; EC 2.7.11.1]
Gsk3b (127227159): glycogen synthase kinase-3 beta isoform X1 [K03083; EC 2.7.11.26]
Sos1 (127217013): son of sevenless homolog 1 [K03099]
Sos2 (127230645): son of sevenless homolog 2 isoform X1 [K03099]
Tnf (127224347): tumor necrosis factor [K03156]
Tnfrsf1a (127213032): tumor necrosis factor receptor superfamily member 1A [K03158]
Tradd (127234649): tumor necrosis factor receptor type 1-associated DEATH domain protein [K03171]
Traf2 (127222603): TNF receptor-associated factor 2 isoform X1 [K03173; EC 2.3.2.27]
127213237: C-C chemokine receptor 1-like protein 1 [K04176]
127234401: C-C chemokine receptor type 1 [K04176]
Ccr3 (127234390): C-C chemokine receptor type 3 [K04178]
127234378: C-C chemokine receptor type 5 [K04180]
Cxcr4 (127236416): C-X-C chemokine receptor type 4 isoform X1 [K04189]
Ptger1 (127229864): prostaglandin E2 receptor EP1 subtype [K04258]
Ptger2 (127214567): prostaglandin E2 receptor EP2 subtype [K04259]
Ptger3 (127230406): prostaglandin E2 receptor EP3 subtype [K04260]
Ptger4 (127220612): LOW QUALITY PROTEIN: prostaglandin E2 receptor EP4 subtype [K04261]
Prkaca (127229872): cAMP-dependent protein kinase catalytic subunit alpha isoform X1 [K04345; EC 2.7.11.11]
Prkacb (127229917): cAMP-dependent protein kinase catalytic subunit beta isoform X1 [K04345; EC 2.7.11.11]
Gna12 (127237273): guanine nucleotide-binding protein subunit alpha-12 [K04346]
Ppp3cb (127214138): serine/threonine-protein phosphatase 2B catalytic subunit beta isoform isoform X1 [K04348; EC 3.1.3.16]
Ppp3ca (127222969): protein phosphatase 3 catalytic subunit alpha isoform X1 [K04348; EC 3.1.3.16]
Ppp3cc (127230207): serine/threonine-protein phosphatase 2B catalytic subunit gamma isoform isoform X1 [K04348; EC 3.1.3.16]
Egfr (127233970): epidermal growth factor receptor isoform X1 [K04361; EC 2.7.10.1]
Pdgfra (127232306): platelet-derived growth factor receptor alpha isoform X1 [K04363; EC 2.7.10.1]
Grb2 (127219174): growth factor receptor-bound protein 2 [K04364]
Raf1 (127236205): RAF proto-oncogene serine/threonine-protein kinase isoform X1 [K04366; EC 2.7.11.1]
Map2k1 (127231875): dual specificity mitogen-activated protein kinase kinase 1 isoform X1 [K04368; EC 2.7.12.2]
Map2k2 (127216563): dual specificity mitogen-activated protein kinase kinase 2 [K04369; EC 2.7.12.2]
127216731: mitogen-activated protein kinase 1 [K04371; EC 2.7.11.24]
Mapk1 (127226948): mitogen-activated protein kinase 1 [K04371; EC 2.7.11.24]
Mapk3 (127228340): mitogen-activated protein kinase 3 isoform X1 [K04371; EC 2.7.11.24]
Atf4 (127225814): cyclic AMP-dependent transcription factor ATF-4 [K04374]
Elk1 (127218479): ETS domain-containing protein Elk-1 [K04375]
Myc (127235215): myc proto-oncogene protein [K04377]
Il1r1 (127236676): interleukin-1 receptor type 1 [K04386]
Faslg (127223236): tumor necrosis factor ligand superfamily member 6 [K04389]
Fas (127233374): tumor necrosis factor receptor superfamily member 6 isoform X1 [K04390]
Rac1 (127237270): ras-related C3 botulinum toxin substrate 1 isoform X1 [K04392]
Casp8 (127226337): caspase-8 [K04398; EC 3.4.22.61]
Casp9 (127213328): caspase-9 [K04399; EC 3.4.22.62]
Map2k6 (127218712): dual specificity mitogen-activated protein kinase kinase 6 [K04433; EC 2.7.12.2]
Crk (127218905): adapter molecule crk isoform X1 [K04438]
Crkl (127226930): crk-like protein [K04438]
Mapk13 (127224210): mitogen-activated protein kinase 13 [K04441; EC 2.7.11.24]
Mapk14 (127224217): mitogen-activated protein kinase 14 isoform X1 [K04441; EC 2.7.11.24]
127225455: mitogen-activated protein kinase 13-like [K04441; EC 2.7.11.24]
Mapk12 (127225941): mitogen-activated protein kinase 12 isoform X1 [K04441; EC 2.7.11.24]
Mapk11 (127225942): mitogen-activated protein kinase 11 [K04441; EC 2.7.11.24]
Nfatc1 (127235061): nuclear factor of activated T-cells, cytoplasmic 1 isoform X1 [K04446]
Atf2 (127222404): cyclic AMP-dependent transcription factor ATF-2 isoform X1 [K04450]
Tp53 (127219059): cellular tumor antigen p53 isoform X1 [K04451]
127231704: cellular tumor antigen p53-like [K04451]
Akt3 (127223664): RAC-gamma serine/threonine-protein kinase isoform X1 [K04456; EC 2.7.11.1]
Akt1 (127231187): RAC-alpha serine/threonine-protein kinase [K04456; EC 2.7.11.1]
Akt2 (127239025): RAC-beta serine/threonine-protein kinase [K04456; EC 2.7.11.1]
Chuk (127233576): inhibitor of nuclear factor kappa-B kinase subunit alpha isoform X1 [K04467; EC 2.7.11.10]
Ccnd1 (127228599): G1/S-specific cyclin-D1 [K04503]
127213106: Ras homolog gene family, member A [K04513]
127235572: Ras homolog gene family, member A [K04513]
Rhoa (127236589): transforming protein RhoA [K04513]
Rock1 (127234920): rho-associated protein kinase 1 isoform X1 [K04514; EC 2.7.11.39]
Il1b (127221462): interleukin-1 beta [K04519]
Gnao1 (127230018): guanine nucleotide-binding protein G(o) subunit alpha isoform X1 [K04534]
Gnb1 (127213531): guanine nucleotide-binding protein G(I)/G(S)/G(T) subunit beta-1 [K04536]
Gnb2 (127237177): guanine nucleotide-binding protein G(I)/G(S)/G(T) subunit beta-2 [K04537]
Gnb4 (127223334): guanine nucleotide-binding protein subunit beta-4 [K04538]
Gnb5 (127231981): guanine nucleotide-binding protein subunit beta-5 [K04539]
Gng3 (127228816): guanine nucleotide-binding protein G(I)/G(S)/G(O) subunit gamma-3 [K04540]
Gng4 (127229769): guanine nucleotide-binding protein G(I)/G(S)/G(O) subunit gamma-4 [K04541]
Gngt1 (127216480): guanine nucleotide-binding protein G(T) subunit gamma-T1 [K04548]
Gnai1 (127214410): guanine nucleotide-binding protein G(i) subunit alpha-1 [K04630]
Gnai3 (127216863): guanine nucleotide-binding protein G(i) subunit alpha-3 [K04630]
Gnai2 (127236958): guanine nucleotide-binding protein G(i) subunit alpha-2 [K04630]
Gnas (127222787): guanine nucleotide-binding protein G(s) subunit alpha isoforms XLas isoform X1 [K04632]
127222868: guanine nucleotide-binding protein G(s) subunit alpha [K04632]
127229038: guanine nucleotide-binding protein G(q) subunit alpha [K04634]
Gna11 (127216566): guanine nucleotide-binding protein subunit alpha-11 [K04635]
Gna13 (127218636): guanine nucleotide-binding protein subunit alpha-13 [K04639]
Sp1 (127226146): transcription factor Sp1 [K04684]
Rps6kb1 (127224001): ribosomal protein S6 kinase beta-1 isoform X1 [K04688; EC 2.7.11.1]
Rps6kb2 (127228636): ribosomal protein S6 kinase beta-2 [K04688; EC 2.7.11.1]
Stat3 (127216384): signal transducer and activator of transcription 3 isoform X1 [K04692]
Bid (127236186): BH3-interacting domain death agonist [K04726]
Nfkbia (127230598): NF-kappa-B inhibitor alpha [K04734]
Rela (127228707): transcription factor p65 isoform X1 [K04735]
Itpr1 (127236214): inositol 1,4,5-trisphosphate receptor type 1 isoform X1 [K04958]
Itpr2 (127213143): inositol 1,4,5-trisphosphate receptor type 2 [K04959]
Itpr3 (127224232): inositol 1,4,5-trisphosphate receptor type 3 isoform X1 [K04960]
127226426: C-X-C chemokine receptor type 2 isoform X1 [K05050]
Il6r (127232640): interleukin-6 receptor subunit alpha [K05055]
Il10ra (127231629): interleukin-10 receptor subunit alpha isoform X1 [K05134]
Il10rb (127227513): interleukin-10 receptor subunit beta isoform X1 [K05135]
Il6 (127235558): interleukin-6 [K05405]
127221295: C-C motif chemokine 3 [K05408]
Tbk1 (127215702): serine/threonine-protein kinase TBK1 [K05410; EC 2.7.11.10]
Irf3 (127213691): interferon regulatory factor 3 isoform X1 [K05411]
127224801: interferon alpha-9-like [K05414]
127224803: interferon alpha-12-like [K05414]
127224841: interferon alpha-12 [K05414]
127224844: interferon alpha-12 [K05414]
127224845: interferon alpha-13-like [K05414]
127224846: interferon alpha-12-like [K05414]
127224847: interferon alpha-12-like [K05414]
127224848: interferon alpha-12-like [K05414]
127224849: interferon alpha-12-like [K05414]
Ifnb1 (127224840): interferon beta [K05415]
Vegfa (127236801): vascular endothelial growth factor A [K05448]
Cx3cl1 (127234888): C-X3-C motif chemokine 1 [K05508]
Tap1 (127224278): antigen peptide transporter 1 isoform X1 [K05653; EC 7.4.2.14]
Tap2 (127224282): antigen peptide transporter 2 [K05654; EC 7.4.2.14]
Src (127224653): proto-oncogene tyrosine-protein kinase Src isoform X1 [K05704; EC 2.7.10.2]
Ptk2 (127235404): LOW QUALITY PROTEIN: focal adhesion kinase 1 [K05725; EC 2.7.10.2]
Bcar1 (127234668): breast cancer anti-estrogen resistance 1 [K05726]
Pxn (127215974): paxillin [K05760]
Plcb4 (127221390): 1-phosphatidylinositol 4,5-bisphosphate phosphodiesterase beta-4 isoform X1 [K05858; EC 3.1.4.11]
Plcb1 (127221392): 1-phosphatidylinositol 4,5-bisphosphate phosphodiesterase beta-1 isoform X1 [K05858; EC 3.1.4.11]
Plcb2 (127221647): 1-phosphatidylinositol 4,5-bisphosphate phosphodiesterase beta-2 [K05858; EC 3.1.4.11]
Plcb3 (127228774): 1-phosphatidylinositol 4,5-bisphosphate phosphodiesterase beta-3 [K05858; EC 3.1.4.11]
Creb1 (127226375): cyclic AMP-responsive element-binding protein 1 isoform X1 [K05870]
Ptk2b (127230243): protein-tyrosine kinase 2-beta isoform X1 [K05871; EC 2.7.10.2]
Ppp3r2 (127224691): calcineurin subunit B type 2 [K06268]
Ppp3r1 (127233971): calcineurin subunit B type 1 [K06268]
Itgav (127222344): integrin alpha V [K06487]
Itgb3 (127217777): integrin beta-3 [K06493]
Rb1 (127230188): retinoblastoma-associated protein isoform X1 [K06618]
E2f3 (127229376): transcription factor E2F3 isoform X1 [K06620]
Cdkn1a (127224199): cyclin-dependent kinase inhibitor 1 [K06625]
Mdm2 (127215724): E3 ubiquitin-protein ligase Mdm2 [K06643; EC 2.3.2.27]
127224265: H-2 class I histocompatibility antigen, D-D alpha chain isoform X1 [K06751]
127224353: H-2 class I histocompatibility antigen, D-D alpha chain isoform X1 [K06751]
127224384: H-2 class I histocompatibility antigen, Q10 alpha chain isoform X1 [K06751]
127224388: LOW QUALITY PROTEIN: H-2 class I histocompatibility antigen, Q10 alpha chain-like [K06751]
127224389: patr class I histocompatibility antigen, B-2 alpha chain-like isoform X1 [K06751]
127224404: H-2 class I histocompatibility antigen, D-37 alpha chain [K06751]
127224408: popy Class I histocompatibility antigen, A-1 alpha chain [K06751]
127224412: class I histocompatibility antigen, Gogo-B*0101 alpha chain [K06751]
127224413: class I histocompatibility antigen, Gogo-A*0101 alpha chain [K06751]
127224416: H-2 class I histocompatibility antigen, Q10 alpha chain-like [K06751]
127224417: HLA class I histocompatibility antigen, alpha chain F-like [K06751]
127224419: patr class I histocompatibility antigen, A-126 alpha chain [K06751]
Mtor (127213510): serine/threonine-protein kinase mTOR [K07203; EC 2.7.11.1]
Eif4ebp1 (127220381): eukaryotic translation initiation factor 4E-binding protein 1 [K07205]
Tsc1 (127222678): hamartin isoform X1 [K07206]
Tsc2 (127219556): tuberin isoform X1 [K07207]
Rheb (127235802): GTP-binding protein Rheb [K07208]
Ikbkb (127220313): inhibitor of nuclear factor kappa-B kinase subunit beta isoform X1 [K07209; EC 2.7.11.10]
Ikbkg (127217362): NF-kappa-B essential modulator isoform X1 [K07210]
Arhgef12 (127231577): Rho guanine nucleotide exchange factor 12 [K07532]
Gnb3 (127212957): guanine nucleotide-binding protein G(I)/G(S)/G(T) subunit beta-3 [K07825]
Kras (127213087): GTPase KRas isoform X1 [K07827]
Nras (127233129): GTPase NRas [K07828]
Rac2 (127225755): ras-related C3 botulinum toxin substrate 2 [K07860]
Rac3 (127220446): ras-related C3 botulinum toxin substrate 3 [K07861]
Adcy1 (127233912): adenylate cyclase type 1 [K08041; EC 4.6.1.1]
Adcy2 (127220711): adenylate cyclase type 2 isoform X1 [K08042; EC 4.6.1.1]
Adcy3 (127220046): adenylate cyclase type 3 [K08043; EC 4.6.1.1]
Adcy4 (127230359): adenylate cyclase type 4 [K08044; EC 4.6.1.1]
Adcy5 (127227112): adenylate cyclase type 5 [K08045; EC 4.6.1.1]
Adcy6 (127226028): adenylate cyclase type 6 isoform X1 [K08046; EC 4.6.1.1]
Adcy7 (127229980): adenylate cyclase type 7 isoform X1 [K08047; EC 4.6.1.1]
Adcy8 (127235293): adenylate cyclase type 8 isoform X1 [K08048; EC 4.6.1.1]
Adcy9 (127219617): adenylate cyclase type 9 isoform X1 [K08049; EC 4.6.1.1]
B2m (127221547): beta-2-microglobulin [K08055]
Pdia3 (127221562): protein disulfide-isomerase A3 [K08056; EC 5.3.4.1]
127225152: calreticulin [K08057]
Calr (127229901): calreticulin [K08057]
Tapbp (127224258): TAP binding protein (tapasin) [K08058]
127222385: cytochrome c, testis-specific [K08738]
127231040: cytochrome c, somatic-like [K08738]
127231460: cytochrome c, somatic-like [K08738]
127235691: cytochrome c, somatic [K08738]
Creb5 (127235522): LOW QUALITY PROTEIN: cyclic AMP-responsive element-binding protein 5 [K09047]
Creb3l2 (127214253): cyclic AMP-responsive element-binding protein 3-like protein 2 isoform X1 [K09048]
Creb3l3 (127216557): cyclic AMP-responsive element-binding protein 3-like protein 3 isoform X1 [K09048]
127217490: cyclic AMP-responsive element-binding protein 3-like protein 2 [K09048]
Creb3l1 (127222230): cyclic AMP-responsive element-binding protein 3-like protein 1 isoform X1 [K09048]
Creb3 (127224594): cyclic AMP-responsive element-binding protein 3 [K09048]
Creb3l4 (127232866): cyclic AMP-responsive element-binding protein 3-like protein 4 isoform X1 [K09048]
Atf6b (127224307): cyclic AMP-dependent transcription factor ATF-6 beta [K09049]
E2f2 (127213278): transcription factor E2F2 isoform X1 [K09389]
Traf5 (127223954): TNF receptor-associated factor 5 [K09849]
127232097: C-X-C motif chemokine 15 [K10030]
Cxcl12 (127236246): C-X-C motif chemokine 12 [K10031]
Jak1 (127224978): tyrosine-protein kinase JAK1 [K11217; EC 2.7.10.2]
Ptgs2 (127223393): prostaglandin G/H synthase 2 [K11987; EC 1.14.99.1]
Arhgef1 (127238946): Rho guanine nucleotide exchange factor 1 [K12330]
Arhgef11 (127232763): Rho guanine nucleotide exchange factor 11 [K12331]
Ccl5 (127221269): C-C motif chemokine 5 [K12499]
Sting1 (127235167): stimulator of interferon genes protein [K12654]
127221303: C-C motif chemokine 4 [K12964]
Bak1 (127224244): bcl-2 homologous antagonist/killer isoform X1 [K14021]
Akap13 (127238126): A-kinase anchor protein 13 [K16529]
127223216: nuclear factor of activated T-cells, cytoplasmic 2 [K17332]
127225333: nuclear factor of activated T-cells, cytoplasmic 2 [K17332]
Nfatc3 (127234503): nuclear factor of activated T-cells, cytoplasmic 3 isoform X1 [K17333]
Nfatc4 (127230357): nuclear factor of activated T-cells, cytoplasmic 4 [K17334]
Rock2 (127219989): rho-associated protein kinase 2 [K17388; EC 2.7.11.39]
E2f1 (127228116): transcription factor E2F1 [K17454]
Cgas (127217910): cyclic GMP-AMP synthase [K17834; EC 2.7.7.86]
Prkcb (127228289): protein kinase C beta type [K19662; EC 2.7.11.13]
Prkcg (127238613): protein kinase C gamma type [K19663; EC 2.7.11.13]
Tapbpl (127212873): tapasin-related protein [K28445]
